Organism: Leptotrombidium deliense. Proteins placed by automatic annotation (unreviewed entries).

Member: tRNA 4-demethylwyosine synthase (AdoMet-dependent) (EC 4.1.3.44). Genes: B4U80_00467 (A0A443SB01)
  N(1)-methylguanosine(37) in tRNA(Phe) + pyruvate + S-adenosyl-L-methionine = 4-demethylwyosine(37) in tRNA(Phe) + 5'-deoxyadenosine + L-methionine + CO2 + H2O [RHEA:36347]
Member: tRNA(Phe) 7-[(3-amino-3-carboxypropyl)-4-demethylwyosine(37)-N(4)]-methyltransferase (EC 2.1.1.282). Genes: B4U80_09790 (A0A443S9F9)
  4-demethyl-7-[(3S)-3-amino-3-carboxypropyl]wyosine(37) in tRNA(Phe) + S-adenosyl-L-methionine = 7-[(3S)-3-amino-3-carboxypropyl]wyosine(37) in tRNA(Phe) + S-adenosyl-L-homocysteine + H(+) [RHEA:36635]
Member: tRNA(Phe) {7-[3-amino-3-(methoxycarbonyl)propyl]wyosine(37)-N}-methoxycarbonyltransferase (EC 2.3.1.231); tRNA(Phe) [7-(3-amino-3-carboxypropyl)wyosine(37)-O]-methyltransferase (EC 2.1.1.290). Genes: B4U80_06702 (A0A443SUI8)
  7-[(3S)-(3-amino-3-methoxycarbonyl)propyl]wyosine(37) in tRNA(Phe) + S-adenosyl-L-methionine + CO2 = wybutosine(37) in tRNA(Phe) + S-adenosyl-L-homocysteine + 2 H(+) [RHEA:37119]
  7-[(3S)-3-amino-3-carboxypropyl]wyosine(37) in tRNA(Phe) + S-adenosyl-L-methionine = 7-[(3S)-(3-amino-3-methoxycarbonyl)propyl]wyosine(37) in tRNA(Phe) + S-adenosyl-L-homocysteine [RHEA:36903]

Pathway: wybutosine-tRNA(Phe) biosynthesis (trna modification) in Leptotrombidium deliense.
